Threonine and Lysine Metabolism in Thalassobacillus devorans MSP14
Subsystem of EMBL GEMs Thalassobacillus devorans MSP14, a genome-scale metabolic model of Thalassobacillus devorans MSP14. It holds 14 reactions and 19 genes.
The model file names no subsystems; reactions are grouped by the subsystem or pathway that their identifiers have in BiGG, VMH, KEGG or MetaCyc, so a group may be only a fragment of its pathway.

reaction | equation | compartment | EC | gene rule | PMID
ASPK: Aspartate kinase | L-Aspartate + ATP <=> 4-Phospho-L-aspartate + ADP | cytosol | 2.7.2.4 | WP_028782833.1 or WP_028783155.1 | -
ASAD: Aspartate-semialdehyde dehydrogenase | L-Aspartate 4-semialdehyde + NADP+ + Phosphate <=> 4-Phospho-L-aspartate + H+ + NADPH | cytosol | 1.2.1.11 | WP_028782832.1 | -
ATHRDHr: L-allo-threonine dehydrogenase | L-Allo-threonine + NADP+ <=> L-2-Amino-3-oxobutanoate + H+ + NADPH | cytosol | 1.1.1.381 | WP_028782956.1 | -
HSDy: Homoserine dehydrogenase (NADPH) | L-Homoserine + NADP+ <=> L-Aspartate 4-semialdehyde + H+ + NADPH | cytosol | 1.1.1.3 | WP_028784822.1 or WP_028785056.1 or WP_051353242.1 | -
DHDPS: Dihydrodipicolinate synthase | L-Aspartate 4-semialdehyde + Pyruvate => 2,3-Dihydrodipicolinate + H+ + 2 H2O | cytosol | - | WP_028782206.1 or WP_028782834.1 | -
DHDPRy: Dihydrodipicolinate reductase (NADPH) | 2,3-Dihydrodipicolinate + H+ + NADPH => NADP+ + 2,3,4,5-Tetrahydrodipicolinate | cytosol | 1.3.1.26 | WP_028783016.1 | -
THDPS: Tetrahydrodipicolinate succinylase | H2O + Succinyl-CoA + 2,3,4,5-Tetrahydrodipicolinate => CoA + N-Succinyl-2-L-amino-6-oxoheptanedioate | cytosol | 2.3.1.117 | WP_028783712.1 | -
SDPTA: Succinyldiaminopimelate transaminase | 2-Oxoglutarate + N-Succinyl-LL-2,6-diaminoheptanedioate <=> L-Glutamate + N-Succinyl-2-L-amino-6-oxoheptanedioate | cytosol | 2.6.1.17 | WP_028784504.1 | -
HSK: Homoserine kinase | ATP + L-Homoserine => ADP + H+ + O-Phospho-L-homoserine | cytosol | 2.7.1.39 | WP_028785054.1 | -
THRS: Threonine synthase | H2O + O-Phospho-L-homoserine => Phosphate + L-Threonine | cytosol | 4.2.3.1 | WP_028785055.1 | -
SDPDS: Succinyl-diaminopimelate desuccinylase | H2O + N-Succinyl-LL-2,6-diaminoheptanedioate => LL-2,6-Diaminoheptanedioate + Succinate | cytosol | 3.5.1.18 | WP_028782205.1 or WP_028783506.1 | -
DAPE: Diaminopimelate epimerase | LL-2,6-Diaminoheptanedioate <=> Meso-2,6-Diaminoheptanedioate | cytosol | 5.1.1.7 | WP_028783579.1 | -
DAPDC: Diaminopimelate decarboxylase | Meso-2,6-Diaminoheptanedioate + H+ => CO2 + L-Lysine | cytosol | 4.1.1.20 | WP_028783094.1 | -
LYSDC: Lysine decarboxylase | H+ + L-Lysine => 1,5-Diaminopentane + CO2 | cytosol | 4.1.1.18 | WP_028781755.1 | -

Genes: WP_028782832.1, WP_028782833.1, WP_028783155.1, WP_028782956.1, WP_028783094.1, WP_028783579.1, WP_028783016.1, WP_028782206.1, WP_028782834.1, WP_028784822.1, WP_028785056.1, WP_051353242.1, WP_028785054.1, WP_028781755.1, WP_028782205.1, WP_028783506.1, WP_028784504.1, WP_028783712.1, WP_028785055.1